Purine nucleoside salvage in Mesobacillus subterraneus

Class: Purine metabolism. Proteins placed by automatic annotation (unreviewed entries).

Member: purine-nucleoside phosphorylase (EC 2.4.2.1). Genes: UB32_12885 (A0A0D6ZAH9)
  a purine 2'-deoxy-D-ribonucleoside + phosphate = a purine nucleobase + 2-deoxy-alpha-D-ribose 1-phosphate [RHEA:36431]
